Organism: Arachis ipaensis
Source: PlantRegMap
Method: promoter scan with the factor's binding motif, no further support

Genes with the motif in their promoter (583):
Araip.00QX5 Araip.01Y6R Araip.03FH0 Araip.041LG Araip.04DNX Araip.06K7D Araip.07AWV Araip.083ZA Araip.096J9 Araip.0A2JK Araip.0E25I Araip.0FB59 Araip.0HC2X Araip.0I9CD Araip.0KE6M Araip.0PX5T Araip.0QT6E Araip.0T4SD Araip.0TE7A Araip.0V0Z8 Araip.0VD9P Araip.0XF1A Araip.10CFZ Araip.13S1J Araip.149AL
Araip.14LAB Araip.15K3T Araip.15QJ6 Araip.17ZV3 Araip.1D8JY Araip.1K4XV Araip.1KT8S Araip.1S3GQ Araip.1S8NM Araip.1V1X0 Araip.1V89E Araip.21KS2 Araip.22E3Q Araip.245CB Araip.270IQ Araip.27R9P Araip.284W0 Araip.29G3G Araip.29WYZ Araip.2B6AF Araip.2G3XY Araip.2G7N3 Araip.2U3AF Araip.2U5XN Araip.2U63X
Araip.2U8W8 Araip.3048C Araip.30T0R Araip.31FLJ Araip.328ET Araip.34P9B Araip.377BK Araip.3A1VT Araip.3AC26 Araip.3GK67 Araip.3H8RR Araip.3K0PR Araip.3Q2DI Araip.3QB4B Araip.3QU69 Araip.3SL7S Araip.3V1RA Araip.3W21Y Araip.40IWR Araip.4278J Araip.42C0C Araip.46CC2 Araip.46W2I Araip.46XGL Araip.470KF
Araip.48KNK Araip.48P6B Araip.4F40M Araip.4GT1S Araip.4HP70 Araip.4I7DD Araip.4JT0Z Araip.4K7Z6 Araip.4U3W0 Araip.4W76L Araip.4W7XI Araip.504QE Araip.507IW Araip.50JTJ Araip.50XHI Araip.55QZ7 Araip.56E2E Araip.56Q79 Araip.58HJG Araip.5E3JX Araip.5G2GL Araip.5GE39 Araip.5L9EW Araip.5RQ8I Araip.5X62T
Araip.5YX35 Araip.5Z160 Araip.60DYS Araip.61VF1 Araip.63EVC Araip.63YH8 Araip.63YRC Araip.64059 Araip.64KG6 Araip.654N3 Araip.654UQ Araip.66GM8 Araip.67K4G Araip.67R8V Araip.69PD3 Araip.6FJ5I Araip.6L514 Araip.6QW2Y Araip.6TS93 Araip.7478P Araip.75BA8 Araip.76R9S Araip.78TK8 Araip.7A7AE Araip.7AL39
Araip.7B9B6 Araip.7H2H1 Araip.7I0KV Araip.7U0UJ Araip.7U6Y2 Araip.7UB2Y Araip.7W8HP Araip.7Z0C2 Araip.826U2 Araip.86UQH Araip.8ES6S Araip.8GZ6F Araip.8JC8L Araip.8L112 Araip.8Q3IH Araip.8X9EN Araip.91599 Araip.95Q23 Araip.966V4 Araip.96NLB Araip.972BK Araip.9A18W Araip.9AL7Z Araip.9CS3L Araip.9D138
Araip.9DU11 Araip.9JM8H Araip.9JX5T Araip.9KX1N Araip.9TK58 Araip.9W6SR Araip.9Y3NR Araip.9Z5MZ Araip.A0SBA Araip.A108F Araip.A1LLW Araip.A1N02 Araip.A2H0N Araip.A34IS Araip.A88EW Araip.A8I8K Araip.AC8C1 Araip.AE5LL Araip.AG0F8 Araip.AGM8D Araip.AJE26 Araip.AMY2F Araip.AN559 Araip.ANU1V Araip.AR2VK
Araip.AS7RV Araip.B0Y7L Araip.B188M Araip.B1ALG Araip.B2LMJ Araip.B3SIC Araip.B5SY3 Araip.B5XHT Araip.B6279 Araip.B845V Araip.B9QE7 Araip.B9WZY Araip.BFR2E Araip.BJ0UP Araip.BU4FE Araip.BZ64T Araip.BZ9T9 Araip.C0567 Araip.C41QU Araip.C5EKS Araip.C5TU0 Araip.C6ELD Araip.C6G0D Araip.C6Z2E Araip.C71W6
Araip.C7UDS Araip.CG564 Araip.CP2BE Araip.CST0S Araip.CT0LW Araip.CTE1V Araip.CV0NU Araip.D2TMU Araip.D3HLX Araip.D47I3 Araip.D4H7P Araip.D5C8X Araip.D6I05 Araip.D8A1W Araip.D9T95 Araip.DG62V Araip.DR6QY Araip.DTE8N Araip.DTV70 Araip.DXB8W Araip.E02MH Araip.E0VSX Araip.E1NKI Araip.E1ZLB Araip.E2LEQ
Araip.E2X73 Araip.E4W6Q Araip.E6JWW Araip.E6T7X Araip.E7KJ4 Araip.E82PA Araip.E9ARY Araip.E9QCK Araip.ED2F7 Araip.EHF60 Araip.EK2HE Araip.EQU5M Araip.EVL84 Araip.F05V5 Araip.F0NH9 Araip.F183Y Araip.F2UNL Araip.F3TE1 Araip.F4E59 Araip.F58WQ Araip.F6VE5 Araip.F7GGQ Araip.F7SV5 Araip.F81BN Araip.F9L6J
Araip.FLU2F Araip.FN3VJ Araip.FNS7D Araip.FP1DA Araip.FQ8EI Araip.FS734 Araip.G20B8 Araip.G3R6I Araip.G4SY4 Araip.G55J6 Araip.G5747 Araip.G5GP5 Araip.G5HV7 Araip.G5KNS Araip.G7W3J Araip.GA1SM Araip.GFZ60 Araip.GG0A5 Araip.GH1UQ Araip.GPD9Z Araip.GQM3W Araip.GQX1K Araip.H1634 Araip.H1DFW Araip.H44C2
Araip.H5VFC Araip.H5Y6J Araip.H99F9 Araip.HC3YR Araip.HD4P6 Araip.HED5Y Araip.HF3MP Araip.HGI6C Araip.HH13B Araip.HH74J Araip.HJ5NF Araip.HJX61 Araip.HK5L7 Araip.HQP8W Araip.HRU9Y Araip.HV9JB Araip.HY75L Araip.I2QPU Araip.I3DPA Araip.I6SNV Araip.IA0Z7 Araip.ICL30 Araip.IHW4T Araip.ILD3G Araip.IQE81
Araip.IR5IH Araip.ISL4U Araip.IW6NU Araip.IX6AW Araip.J4GGV Araip.J5U7Q Araip.J7S76 Araip.J9YKA Araip.JBC57 Araip.JHU7J Araip.JI7AG Araip.JL1D7 Araip.JLC9M Araip.JME6F Araip.JT1YC Araip.JV3B0 Araip.JZC83 Araip.K1C03 Araip.K1QG2 Araip.K2YIF Araip.K3YGW Araip.K4C1A Araip.K6F8Y Araip.K74WI Araip.K76YL
Araip.K7XAG Araip.K7YE2 Araip.KC2Q4 Araip.KG8FH Araip.KH5IT Araip.KLG2Y Araip.KM3IC Araip.KQ6XY Araip.KYS53 Araip.L2MWP Araip.L4HB6 Araip.L6JRZ Araip.L6MXV Araip.L73J1 Araip.L8675 Araip.L8W42 Araip.LA7A7 Araip.LA8PT Araip.LCF55 Araip.LD6G8 Araip.LGF04 Araip.LL8C3 Araip.LLP3C Araip.LQT1B Araip.LR5ES
Araip.LS322 Araip.LSE6T Araip.LSW2G Araip.LUT50 Araip.LWG2P Araip.M15N8 Araip.M2VDH Araip.M6EG0 Araip.M8RK7 Araip.M9Z94 Araip.MD3JQ Araip.MD5H6 Araip.MD5X3 Araip.MI9T9 Araip.MNP2R Araip.MNW0W Araip.MQ6LT Araip.MU5XW Araip.MXV6P Araip.MY1YK Araip.N08YQ Araip.N1767 Araip.N20IE Araip.N5YD6 Araip.N630L
Araip.N90NP Araip.NCW1M Araip.ND1CY Araip.NDG6B Araip.NGE1E Araip.NR6HP Araip.NY165 Araip.P1LVK Araip.P2A3Z Araip.P43WB Araip.P4XDD Araip.P4XMZ Araip.P5VIS Araip.P8IIC Araip.PCR0L Araip.PE9PU Araip.PHT1P Araip.PIP5Q Araip.PKX1N Araip.PM65M Araip.PQR00 Araip.PR55J Araip.PR7LI Araip.PS70U Araip.PTC52
Araip.PTY19 Araip.PU20G Araip.PU48P Araip.PUL8H Araip.PV7GI Araip.PY9U5 Araip.PZ2WW Araip.PZB7W Araip.PZC5Y Araip.PZU1E Araip.Q0205 Araip.Q2I1K Araip.Q2ZTX Araip.Q3Y6U Araip.Q60T9 Araip.Q6W95 Araip.Q799J Araip.Q7F6I Araip.QA54P Araip.QD4NN Araip.QD4YV Araip.QTG12 Araip.QX1A6 Araip.QX834 Araip.QYR3V
Araip.R1GHV Araip.R1SK1 Araip.R31JN Araip.R31NC Araip.R34I7 Araip.R3N6N Araip.R3SMC Araip.R4V5M Araip.R7A4Q Araip.RF2IV Araip.RI3RU Araip.RMX8U Araip.RN23D Araip.RP1NL Araip.RPU1L Araip.RQB6B Araip.RU9MC Araip.RUD4I Araip.RW4VT Araip.S2IXN Araip.S35CQ Araip.S49L1 Araip.S5S44 Araip.S5UMB Araip.S5YU2
Araip.SAK34 Araip.SB1US Araip.SMI4I Araip.SPD56 Araip.SS61C Araip.SX5U5 Araip.SXZ2P Araip.SZ8NT Araip.SZI4S Araip.T11BB Araip.T1VTD Araip.T1X5V Araip.T34LE Araip.T41P6 Araip.T6E4X Araip.T8DVZ Araip.T8ITS Araip.T8ZTC Araip.T91W1 Araip.TBJ09 Araip.TE6PY Araip.TFA1Z Araip.TGT3S Araip.TH4M0 Araip.TJ58V
Araip.TKL7Q Araip.TM4G5 Araip.TRI3E Araip.TRS00 Araip.TV1Q2 Araip.TXS4L Araip.U14XR Araip.U2B8S Araip.U30M2 Araip.U55ET Araip.U5HEI Araip.U88S1 Araip.UF6MD Araip.UFJ3Y Araip.UI86Z Araip.UJ50A Araip.UK6JB Araip.UL9IL Araip.UN61H Araip.UP7DF Araip.US013 Araip.UY32H Araip.V2GHP Araip.V469J Araip.V4D1L
Araip.V4TFI Araip.V82WB Araip.V8GIW Araip.V8UA6 Araip.V9Y8M Araip.VA0NI Araip.VJ4I5 Araip.VM3KH Araip.VMP5P Araip.VNZ2I Araip.VPJ5S Araip.VRC3C Araip.VS9N0 Araip.VT7KJ Araip.VTE32 Araip.VWW29 Araip.VZP9J Araip.VZW7E Araip.W2C9M Araip.W2PG4 Araip.W5FL6 Araip.W6079 Araip.W667L Araip.WEA5L Araip.WG5H4
Araip.WHW1G Araip.WPE9X Araip.WTK6N Araip.WV5H0 Araip.WXB7T Araip.X06MA Araip.X1VFF Araip.X26F2 Araip.X4HGL Araip.X50BG Araip.X6695 Araip.X6X9M Araip.X7LJN Araip.X7R9Y Araip.XAM8N Araip.XC3K1 Araip.XGY21 Araip.XJ0Z4 Araip.XJ8ZS Araip.XL0W8 Araip.XMV4P Araip.XN7XG Araip.XR1W7 Araip.XR6XW Araip.XZ98F
Araip.XZD1G Araip.Y49L9 Araip.Y5NPN Araip.Y5P3Q Araip.Y69WY Araip.Y7N9V Araip.Y91XD Araip.YA8TX Araip.YBK32 Araip.YC6V5 Araip.YHZ6I Araip.YJP6R Araip.YL5CL Araip.YW6X3 Araip.YX5IQ Araip.YY16W Araip.YYN4N Araip.Z34JG Araip.Z40JQ Araip.Z770I Araip.Z7G4X Araip.Z7LFL Araip.Z8B8L Araip.Z9C8C Araip.Z9GTK
Araip.ZFA6I Araip.ZJG8W Araip.ZL3S6 Araip.ZS1FH Araip.ZX0A2 Araip.ZY5Z5 Araip.ZZ82L Araip.ZZD98

Regulon: Araip.9P5VU targets
